Pathway: Selenocompound metabolism - Pseudomonas versuta
KEGG pathway ppsy00450
Organism: Pseudomonas versuta (Prokaryotes > Bacteria > other Gammaproteobacteria > Pseudomonas)
Genes are placed on KEGG's reference pathway by orthology. The organism may not use every step.
Class: Metabolism > Metabolism of other amino acids

Reactions:
* Hydrogen selenide => Selenophosphoric acid. ATP + Hydrogen selenide + H2O <=> AMP + Selenophosphoric acid + Orthophosphate (R03595, EC 2.7.9.3). Catalysed by selenide, water dikinase: AOC04_06490.
* Selenate => Adenylyl selenate. ATP + Selenate <=> Diphosphate + Adenylyl selenate (R04929, EC 2.7.7.4). Catalysed by bifunctional enzyme CysN/CysC: AOC04_16020; sulfate adenylyltransferase subunit 2: AOC04_16025.
* L-Selenocysteine => L-Selenocystathionine. O-Phosphorylhomoserine + L-Selenocysteine <=> L-Selenocystathionine + Orthophosphate (R04944, EC 2.5.1.48). Catalysed by cystathionine gamma-synthase: AOC04_08220.
* L-Selenocystathionine => Selenohomocysteine. L-Selenocystathionine + H2O <=> Selenohomocysteine + Ammonia + Pyruvate (R04941, EC 4.4.1.13). Catalysed by cysteine-S-conjugate beta-lyase: AOC04_10910.
* Selenohomocysteine => L-Selenomethionine. Selenohomocysteine + 5-Methyltetrahydropteroyltri-L-glutamate <=> L-Selenomethionine + Tetrahydropteroyltri-L-glutamate (R09365, EC 2.1.1.13, 2.1.1.14). Catalysed by 5-methyltetrahydrofolate--homocysteine methyltransferase: AOC04_08090; 5-methyltetrahydropteroyltriglutamate--homocysteine methyltransferase: AOC04_01650.
* L-Selenomethionine => Methaneselenol. L-Selenomethionine + H2O <=> Methaneselenol + Ammonia + 2-Oxobutanoate (R04770, EC 4.4.1.11). Catalysed by methionine-gamma-lyase: AOC04_10870.
* L-Selenomethionine => Selenomethionyl-tRNA(Met). ATP + L-Selenomethionine + tRNA(Met) <=> AMP + Diphosphate + Selenomethionyl-tRNA(Met) (R04773, EC 6.1.1.10). Catalysed by methionyl-tRNA synthetase: metG (AOC04_01830).
* L-Selenocysteine => L-Selenocystathionine. O-Succinyl-L-homoserine + L-Selenocysteine <=> L-Selenocystathionine + Succinate (R04946, EC 2.5.1.48). Catalysed by cystathionine gamma-synthase: AOC04_08220.
